Organism: Phycicoccus elongatus Lp2. Proteins placed by automatic annotation (unreviewed entries).

Sub-pathway: ppGpp from GTP
Step 1 of 2: GTP diphosphokinase (EC 2.7.6.5). Genes: relA (BN10_590051, N0E5J7)
  GTP + ATP = guanosine 3'-diphosphate 5'-triphosphate + AMP [RHEA:22088]

Pathway: ppGpp biosynthesis (purine metabolism) in Phycicoccus elongatus Lp2.
